One subsystem of AGORA2 Bacteroides uniformis ERR1022363, a genome-scale metabolic model of Bacteroides uniformis ERR1022363, version 2.01: 6 reactions.

1. H+/K+ Gastric/Non-Gastric P-ATPase And ABC ATPase, periplasmatic, EC 3.6.3.10, 3.6.3.12
   ATP [cytosol] + Water [cytosol] + potassium [periplasm] => ADP [cytosol] + proton [periplasm] + potassium [cytosol] + hydrogenphosphate [cytosol]

2. Beta-2-1 fructan degradation, extracellular, periplasmatic
   2 Water + Kestose (2 fru, 1 glc inulin-type fructo-oligosaccharide) => 2 D-Fructose + D-glucose  (periplasm)

3. Beta-2-1 fructan degradation, extracellular, periplasmatic
   4 Water + Kestopentaose (4 fru, 1 glc inulin-type fructo-oligosaccharide) => 4 D-Fructose + D-glucose  (periplasm)

4. Beta-2-1 fructan degradation, extracellular, periplasmatic
   3 Water + Kestotetraose (3 fru, 1 glc inulin-type fructo-oligosaccharide) => 3 D-Fructose + D-glucose  (periplasm)

5. Xylan degradation, assumed extracellular, periplasmatic
   527 Water + Oat spelt xylan => 528 aldehydo-D-xylose  (periplasm)

6. Xyluglucan degradation, gut microbiota specific, periplasmatic
   1133 Water + Xyloglucan => 6 L-arabinose + 60 L-fucose + 108 D-Galactose + 600 D-glucose + 360 aldehydo-D-xylose  (periplasm)

Subsystem: Drug metabolism